A KEGG organism pathway
Organism: Methylosinus sp. C49 (Prokaryotes > Bacteria > Alphaproteobacteria > Methylosinus)
Genes are placed on KEGG's reference pathway by orthology. The organism may not use every step.

## Reaction sequence 1
1. Acetyl-CoA <=> Acetyl phosphate. Acetyl-CoA + Orthophosphate <=> CoA + Acetyl phosphate (R00230, EC 2.3.1.8). Catalysed by phosphate acetyltransferase: MSC49_13970.
2. Acetyl phosphate <=> Acetate. ATP + Acetate <=> ADP + Acetyl phosphate (R00315, EC 2.7.2.1). Catalysed by acetate kinase: ackA (MSC49_13960).

## Further reactions
- Taurine => 5-L-Glutamyl-taurine. (5-L-Glutamyl)-peptide + Taurine <=> Peptide + 5-L-Glutamyl-taurine (R01687, EC 2.3.2.2). Catalysed by gamma-glutamyltranspeptidase / glutathione hydrolase: ggt (MSC49_30070).
- L-Alanine <=> Pyruvate. L-Alanine + NAD+ + H2O <=> Pyruvate + Ammonia + NADH + H+ (R00396, EC 1.4.1.1). Catalysed by alanine dehydrogenase: ald (MSC49_08300).

Name of this pathway: Taurine and hypotaurine metabolism - Methylosinus sp. C49
KEGG pathway mecq00430
Class: Metabolism > Metabolism of other amino acids

## Modules complete in this genome
- Phosphate acetyltransferase-acetate kinase pathway, acetyl-CoA => acetate (M00579)
